Nitric oxide reduction in Vibrio halioticoli NBRC 102217

Class: Nitrogen metabolism. Proteins placed by automatic annotation (unreviewed entries).

Other members. Genes: norV (VHA01S_070_00090, V5FHC8)
